Pathway: Teichoic acid biosynthesis - Brachybacterium avium
KEGG pathway brv00552
Organism: Brachybacterium avium (Prokaryotes > Bacteria > Actinomycetota > Brachybacterium)
Projected from a reference pathway through KEGG orthologs, so not all of it need apply to this organism.
Only part of this genome's gene assignments is listed here.
Class: Metabolism > Glycan biosynthesis and metabolism

Teichoic acids (TAs) are a class of cell surface glycopolymers found in the cell wall of Gram-positive bacteria. They are anionic polymers consisting of glycerol phosphate (GroP) or ribitol phosphate (RboP) repeat units linked by phosphodiester bonds. There are two types of teichoic acids: wall teichoic acid (WTA), which is attached to peptidoglycan by a disaccharide linkage unit, and lipoteichoic acid (LTA), which is attached to the plasma membrane by the Glc-DAG anchor. The repat units of both WTA and LTA may further be modified by glycosyl residues and/or D-alanine esters, generating structural variations.

Reactions:
  di-trans,poly-cis-Undecaprenyl diphosphate => di-trans,poly-cis-Undecaprenyl phosphate. di-trans,poly-cis-Undecaprenyl diphosphate + H2O <=> di-trans,poly-cis-Undecaprenyl phosphate + Orthophosphate (R05627, EC 3.6.1.27). Catalysed by undecaprenyl-diphosphatase: CFK39_00635.
